One subsystem of EMBL GEMs Peanut witches broom phytoplasma NTU2011, a genome-scale metabolic model of Peanut witches broom phytoplasma NTU2011: 34 reactions and 11 genes.
The model file names no subsystems; reactions are grouped by the subsystem or pathway that their identifiers have in BiGG, VMH, KEGG or MetaCyc, so a group may be only a fragment of its pathway.

- AMP + ATP ⇌ 2 ADP in the cytosol. Adenylate kinase (EC 2.7.4.3), encoded by WP_004995461.1.
- ATP + CMP ⇌ ADP + CDP in the cytosol. Cytidylate kinase (CMP) (EC 2.7.4.25), encoded by WP_004995063.1.
- CDP + Reduced thioredoxin → DCDP + H2O + Oxidized thioredoxin in the cytosol. Ribonucleoside-diphosphate reductase (CDP) (EC 1.17.4.1), encoded by WP_004994742.1.
- ATP + DCMP ⇌ ADP + DCDP in the cytosol. Cytidylate kinase (dCMP) (EC 2.7.4.25), encoded by WP_004995063.1.
- ATP + DAMP ⇌ ADP + DADP in the cytosol. Deoxyadenylate kinase (EC 2.7.4.3), encoded by WP_004995461.1 or WP_051049955.1.
- ATP + Deoxyuridine → ADP + DUMP + H+ in the cytosol. Deoxyuridine kinase (ATP:Deoxyuridine) (EC 2.7.1.21), encoded by WP_051049963.1.
- DUMP + 5,10-Methylenetetrahydrofolate → 7,8-Dihydrofolate + DTMP in the cytosol. Thymidylate synthase (EC 2.1.1.45), encoded by WP_004994851.1.
- ATP + DTMP ⇌ ADP + DTDP in the cytosol. DTMP kinase (EC 2.7.4.9), encoded by WP_004995571.1.
- ATP + DTDP ⇌ ADP + DTTP in the cytosol. Nucleoside-diphosphate kinase (ATP:dTDP) (EC 2.7.4.6), no gene assigned.
- ATP + DUMP ⇌ ADP + DUDP in the cytosol. Uridylate kinase (dUMP) (EC 2.7.4.9), encoded by WP_004995063.1 or WP_004995266.1 or WP_004995571.1.
- ATP + GMP ⇌ ADP + GDP in the cytosol. Guanylate kinase (GMP:ATP) (EC 2.7.4.8), encoded by WP_036691026.1.
- ATP + UDP ⇌ ADP + UTP in the cytosol. Nucleoside-diphosphate kinase (ATP:UDP) (EC 2.7.4.6), no gene assigned.
- Reduced thioredoxin + UTP → DUTP + H2O + Oxidized thioredoxin in the cytosol. Ribonucleoside triphosphate reductase  UTP (EC 1.17.4.2), encoded by WP_004994742.1.
- DUTP + H2O → DUMP + H+ + Diphosphate in the cytosol. DUTP diphosphatase (EC 3.6.1.23), encoded by WP_004995276.1.
- ATP + H+ + Nicotinate D-ribonucleotide ⇌ Deamino-NAD+ + Diphosphate in the cytosol. Nicotinate-nucleotide adenylyltransferase (EC 2.7.7.18), no gene assigned.
- GMP + H2O → Guanosine + Phosphate in the cytosol. 5'-nucleotidase (GMP) (EC 3.1.3.5), no gene assigned.
- Guanosine + Phosphate ⇌ Guanine + Alpha-D-Ribose 1-phosphate in the cytosol. Purine-nucleoside phosphorylase (Guanosine) (EC 2.4.2.15), no gene assigned.
- Guanine + H+ + H2O → Ammonium + Xanthine in the cytosol. Guanine deaminase (EC 3.5.4.3), no gene assigned.
- H2O + ITP → H+ + IDP + Phosphate in the cytosol. Nucleoside-triphosphatase (ITP) (EC 3.6.1.5), encoded by WP_004995397.1.
- GTP + H2O → GDP + H+ + Phosphate in the cytosol. Nucleoside-triphosphatase (GTP) (EC 3.6.5.6), encoded by WP_004995397.1.
- CTP + H2O → CDP + H+ + Phosphate in the cytosol. Nucleoside-triphosphatase (CTP) (EC 3.6.1.5), encoded by WP_004995397.1.
- GDP + H+ + Phosphoenolpyruvate → GTP + Pyruvate in the cytosol. Pyruvate kinase(3) (EC 2.7.1.40), no gene assigned.
- ADP + Reduced thioredoxin → DADP + H2O + Oxidized thioredoxin in the cytosol. Ribonucleoside-diphosphate reductase (ADP) (EC 1.17.4.1), encoded by WP_004994742.1.
- GDP + Reduced thioredoxin → DGDP + H2O + Oxidized thioredoxin in the cytosol. Ribonucleoside-diphosphate reductase (GDP) (EC 1.17.4.1), encoded by WP_004994742.1.
- ATP + DGMP ⇌ ADP + DGDP in the cytosol. Deoxyguanylate kinase (dGMP:ATP) (EC 2.7.4.8), encoded by WP_036691026.1.
- ATP + DGDP ⇌ ADP + DGTP in the cytosol. Nucleoside-diphosphate kinase (ATP:dGDP) (EC 2.7.4.6), no gene assigned.
- DGTP + H2O → DGMP + H+ + Diphosphate in the cytosol. Nucleoside triphosphate pyrophosphorylase (dgtp) (EC 3.6.1.19), no gene assigned.
- Reduced thioredoxin + UDP → DUDP + H2O + Oxidized thioredoxin in the cytosol. Ribonucleoside-diphosphate reductase (UDP) (EC 1.17.4.1), encoded by WP_004994742.1.
- ATP + Reduced thioredoxin → DATP + H2O + Oxidized thioredoxin in the cytosol. Ribonucleoside triphosphate reductase  ATP (EC 1.17.4.2), encoded by WP_004994742.1.
- GTP + Reduced thioredoxin → DGTP + H2O + Oxidized thioredoxin in the cytosol. Ribonucleoside triphosphate reductase  GTP (EC 1.17.4.2), encoded by WP_004994742.1.
- CTP + Reduced thioredoxin → DCTP + H2O + Oxidized thioredoxin in the cytosol. Ribonucleoside triphosphate reductase  CTP (EC 1.17.4.2), encoded by WP_004994742.1.
- ATP + Thymidine → ADP + DTMP + H+ in the cytosol. Thymidine kinase (ATP:thymidine) (EC 2.7.1.21), encoded by WP_051049963.1.
- GTP + Uridine → GDP + H+ + UMP in the cytosol. Uridine kinase (GTP:Uridine) (EC 2.7.1.48), no gene assigned.
- ATP + UMP ⇌ ADP + UDP in the cytosol. UMP kinase (EC 2.7.4.4), encoded by WP_004995063.1 or WP_004995266.1.

Genes: WP_004995461.1, WP_004995063.1, WP_051049955.1, WP_036691026.1, WP_004995571.1, WP_051049963.1, WP_004995276.1, WP_004995397.1, WP_004994742.1, WP_004994851.1, WP_004995266.1

Subsystem: Nucleotide Salvage Pathway